Dimethylallyl diphosphate biosynthesis in Saccharopolyspora rectivirgula

Class: Isoprenoid biosynthesis. Proteins placed by automatic annotation (unreviewed entries).

Sub-pathway: dimethylallyl diphosphate from (2E)-4-hydroxy-3-methylbutenyl diphosphate
Step 1 of 1: 4-hydroxy-3-methylbut-2-enyl diphosphate reductase (EC 1.17.7.4). Genes: ispH (GU90_08640, A0A073BAC9)
  dimethylallyl diphosphate + 2 oxidized [2Fe-2S]-[ferredoxin] + H2O = (2E)-4-hydroxy-3-methylbut-2-enyl diphosphate + 2 reduced [2Fe-2S]-[ferredoxin] + 2 H(+) [RHEA:24825]
  isopentenyl diphosphate + 2 oxidized [2Fe-2S]-[ferredoxin] + H2O = (2E)-4-hydroxy-3-methylbut-2-enyl diphosphate + 2 reduced [2Fe-2S]-[ferredoxin] + 2 H(+) [RHEA:24488]

Sub-pathway: dimethylallyl diphosphate from isopentenyl diphosphate
Step 1 of 1: isopentenyl-diphosphate Delta-isomerase (EC 5.3.3.2). Genes: idi (GU90_02060, A0A073B2D5)
  isopentenyl diphosphate = dimethylallyl diphosphate [RHEA:23284]
